Pathway: Glutathione metabolism - Arthrobacter woluwensis
KEGG pathway aww00480
Organism: Arthrobacter woluwensis (Prokaryotes > Bacteria > Actinomycetota > Arthrobacter)
The steps and any description are KEGG's general ones. This genome's genes are matched to them by orthology.
Only part of this genome's gene assignments is listed here.
Class: Metabolism > Metabolism of other amino acids

Reactions:
* L-Glutamate => gamma-L-Glutamyl-L-cysteine. ATP + L-Glutamate + L-Cysteine <=> ADP + Orthophosphate + gamma-L-Glutamyl-L-cysteine (R00894, EC 6.3.2.2). Catalysed by glutamate---cysteine ligase / carboxylate-amine ligase: G8758_09705.
* Glutathione => Glutathione disulfide. Hydrogen peroxide + 2 Glutathione <=> Glutathione disulfide + 2 H2O (R00274, EC 1.11.1.9). Catalysed by glutathione peroxidase: G8758_16015.
* Glutathione => Cys-Gly + L-Glutamate. Glutathione + H2O <=> Cys-Gly + L-Glutamate (R00494, EC 3.4.19.13). Catalysed by gamma-glutamyltranspeptidase / glutathione hydrolase: ggt (G8758_11885).
* Cys-Gly => Glycine + L-Cysteine. Cys-Gly + H2O <=> L-Cysteine + Glycine (R00899, EC 3.4.11.2). Catalysed by aminopeptidase N: pepN (G8758_05930), pepN (G8758_06805).
* Glutathione + L-Amino acid => (5-L-Glutamyl)-L-amino acid + Cys-Gly. Glutathione + L-Amino acid <=> Cys-Gly + (5-L-Glutamyl)-L-amino acid (R01262, EC 2.3.2.2). Catalysed by gamma-glutamyltranspeptidase / glutathione hydrolase: ggt.
* R-S-Glutathione => R-S-Cysteinylglycine + L-Glutamate. R-S-Glutathione + H2O <=> R-S-Cysteinylglycine + L-Glutamate (R03916, EC 2.3.2.2). Catalysed by gamma-glutamyltranspeptidase / glutathione hydrolase: ggt.
* R-S-Cysteinylglycine => S-Substituted L-cysteine + Glycine. R-S-Cysteinylglycine + H2O <=> S-Substituted L-cysteine + Glycine (R04951, EC 3.4.11.2). Catalysed by aminopeptidase N: pepN.
* NADP+ => NADPH. 6-Phospho-D-gluconate + NADP+ <=> D-Ribulose 5-phosphate + CO2 + NADPH + H+ (R01528, EC 1.1.1.44). Catalysed by 6-phosphogluconate dehydrogenase: gndA (G8758_07125), gnd (G8758_13735).
